A KEGG organism pathway
Organism: Methanothrix thermoacetophila (Prokaryotes > Archaea > Methanobacteriota > Methanothrix)
The steps and any description are KEGG's general ones. This genome's genes are matched to them by orthology.

Reaction sequence 1
1. CO2 => Formylmethanofuran. Formylmethanofuran + 2 Oxidized ferredoxin + H2O <=> Methanofuran + 2 Reduced ferredoxin + CO2 + 2 H+ (R03015, EC 1.2.7.12). Catalysed by formylmethanofuran dehydrogenase subunit A: Mthe_1097; formylmethanofuran dehydrogenase subunit B: Mthe_0977, Mthe_1096; formylmethanofuran dehydrogenase subunit C: Mthe_1098; formylmethanofuran dehydrogenase subunit D: Mthe_0976, Mthe_1095; 4Fe-4S ferredoxin: Mthe_1575; 4Fe-4S ferredoxin: Mthe_0978; formylmethanofuran dehydrogenase subunit E: Mthe_1665.
2. Formylmethanofuran => 5-Formyl-5,6,7,8-tetrahydromethanopterin. Formylmethanofuran + 5,6,7,8-Tetrahydromethanopterin <=> Methanofuran + 5-Formyl-5,6,7,8-tetrahydromethanopterin (R03390, EC 2.3.1.101). Catalysed by formylmethanofuran--tetrahydromethanopterin N-formyltransferase: Mthe_1643.
3. 5-Formyl-5,6,7,8-tetrahydromethanopterin <=> 5,10-Methenyltetrahydromethanopterin. 5,10-Methenyltetrahydromethanopterin + H2O <=> 5-Formyl-5,6,7,8-tetrahydromethanopterin + H+ (R03464, EC 3.5.4.27). Catalysed by methenyltetrahydromethanopterin cyclohydrolase: Mthe_0252.
4. 5,10-Methenyltetrahydromethanopterin => 5,10-Methylenetetrahydromethanopterin. 5,10-Methylenetetrahydromethanopterin + Coenzyme F420 + H+ <=> 5,10-Methenyltetrahydromethanopterin + Reduced coenzyme F420 (R04456, EC 1.5.98.1). Catalysed by methylenetetrahydromethanopterin dehydrogenase: Mthe_0809.
5. 5,10-Methylenetetrahydromethanopterin => 5-Methyl-5,6,7,8-tetrahydromethanopterin. 5,10-Methylenetetrahydromethanopterin + Reduced coenzyme F420 <=> 5-Methyl-5,6,7,8-tetrahydromethanopterin + Coenzyme F420 (R04464, EC 1.5.98.2). Catalysed by 5,10-methylenetetrahydromethanopterin reductase: Mthe_0205.
6. 5-Methyl-5,6,7,8-tetrahydromethanopterin + Coenzyme M <=> 2-(Methylthio)ethanesulfonate. 5-Methyl-5,6,7,8-tetrahydromethanopterin + Coenzyme M + 2 Sodium cation(side 1) <=> 5,6,7,8-Tetrahydromethanopterin + 2-(Methylthio)ethanesulfonate + 2 Sodium cation(side 2) (R04347, EC 7.2.1.4). Catalysed by tetrahydromethanopterin S-methyltransferase subunit A: Mthe_1381; tetrahydromethanopterin S-methyltransferase subunit B: Mthe_1382; tetrahydromethanopterin S-methyltransferase subunit C: Mthe_1383; tetrahydromethanopterin S-methyltransferase subunit D: Mthe_1384; tetrahydromethanopterin S-methyltransferase subunit E: Mthe_1385; tetrahydromethanopterin S-methyltransferase subunit F: Mthe_1380; tetrahydromethanopterin S-methyltransferase subunit G: Mthe_1379; tetrahydromethanopterin S-methyltransferase subunit H: Mthe_1378, Mthe_1654.
7. 2-(Methylthio)ethanesulfonate + Coenzyme B => Methane + Coenzyme M 7-mercaptoheptanoylthreonine-phosphate heterodisulfide. Coenzyme B + 2-(Methylthio)ethanesulfonate <=> Coenzyme M 7-mercaptoheptanoylthreonine-phosphate heterodisulfide + Methane (R04541, EC 2.8.4.1). Catalysed by methyl-coenzyme M reductase alpha subunit: Mthe_0569; methyl-coenzyme M reductase beta subunit: Mthe_0572; methyl-coenzyme M reductase gamma subunit: Mthe_0570.
8. Coenzyme M 7-mercaptoheptanoylthreonine-phosphate heterodisulfide => Coenzyme B + Coenzyme M. Coenzyme B + Coenzyme M + 2 Oxidized ferredoxin <=> Coenzyme M 7-mercaptoheptanoylthreonine-phosphate heterodisulfide + 2 Reduced ferredoxin + 2 H+ (R11931, EC 1.8.7.3). Catalysed by heterodisulfide reductase subunit A2: Mthe_1576; heterodisulfide reductase subunit B2: Mthe_1573; heterodisulfide reductase subunit C2: Mthe_1574. Alternatively: Coenzyme M 7-mercaptoheptanoylthreonine-phosphate heterodisulfide + Dihydromethanophenazine <=> Coenzyme B + Coenzyme M + Methanophenazine (R04540, EC 1.8.98.1). Catalysed by heterodisulfide reductase subunit D: Mthe_0980; heterodisulfide reductase subunit E: Mthe_0981. Alternatively: Coenzyme B + Coenzyme M + 2 Coenzyme F420 + 2 Reduced ferredoxin + 2 H+ <=> Coenzyme M 7-mercaptoheptanoylthreonine-phosphate heterodisulfide + 2 Reduced coenzyme F420 + 2 Oxidized ferredoxin (R11928, EC 1.8.98.4). Catalysed by heterodisulfide reductase subunit A2: Mthe_1576; heterodisulfide reductase subunit B2: Mthe_1573; heterodisulfide reductase subunit C2: Mthe_1574. Alternatively: Coenzyme B + Coenzyme M + 2 Reduced ferredoxin + 2 H+ <=> Coenzyme M 7-mercaptoheptanoylthreonine-phosphate heterodisulfide + 2 Oxidized ferredoxin + 2 Hydrogen (R11943, EC 1.8.98.5). Catalysed by heterodisulfide reductase subunit A2: Mthe_1576; heterodisulfide reductase subunit B2: Mthe_1573; heterodisulfide reductase subunit C2: Mthe_1574. Alternatively: Coenzyme B + Coenzyme M + 2 Reduced ferredoxin + 2 CO2 + 2 H+ <=> Coenzyme M 7-mercaptoheptanoylthreonine-phosphate heterodisulfide + 2 Oxidized ferredoxin + 2 Formate (R11944, EC 1.8.98.6). Catalysed by heterodisulfide reductase subunit A2: Mthe_1576; heterodisulfide reductase subunit B2: Mthe_1573; heterodisulfide reductase subunit C2: Mthe_1574; formate dehydrogenase (coenzyme F420) alpha subunit: Mthe_1339.

Reaction sequence 2 (genes listed for only part of it)
1. Acetate <=> Acetyl phosphate. Reaction R00315. No gene is listed for this step.
2. Acetyl phosphate <=> Acetyl-CoA. Reaction R00230. No gene is listed for this step.
Alternative to steps 1-2: Acetate <=> Acetyl-CoA. ATP + Acetate + CoA <=> AMP + Diphosphate + Acetyl-CoA (R00235, EC 6.2.1.1). Catalysed by acetyl-CoA synthetase: Mthe_0155, Mthe_1194, Mthe_1195, Mthe_1196, Mthe_1413.
3. Acetyl-CoA => 5-Methyl-5,6,7,8-tetrahydromethanopterin. Acetyl-CoA + 5,6,7,8-Tetrahydromethanopterin <=> CoA + 5-Methyl-5,6,7,8-tetrahydromethanopterin + CO (R09096). Catalysed by acetyl-CoA decarbonylase/synthase, CODH/ACS complex subunit beta: Mthe_0290; acetyl-CoA decarbonylase/synthase, CODH/ACS complex subunit delta: Mthe_0288; acetyl-CoA decarbonylase/synthase, CODH/ACS complex subunit gamma: Mthe_0287.
4. 5-Methyl-5,6,7,8-tetrahydromethanopterin + Coenzyme M <=> 2-(Methylthio)ethanesulfonate. Reaction R04347 (Mthe_1381, Mthe_1382, Mthe_1383, Mthe_1384, Mthe_1385, Mthe_1380, Mthe_1379, Mthe_1378, Mthe_1654), as in step 6 of reaction sequence 1.
5. 2-(Methylthio)ethanesulfonate + Coenzyme B => Methane + Coenzyme M 7-mercaptoheptanoylthreonine-phosphate heterodisulfide. Reaction R04541 (Mthe_0569, Mthe_0572, Mthe_0570), as in step 7 of reaction sequence 1.
6. Coenzyme M 7-mercaptoheptanoylthreonine-phosphate heterodisulfide => Coenzyme B + Coenzyme M. Reaction R11931 (Mthe_1576, Mthe_1573, Mthe_1574), as in step 8 of reaction sequence 1. Alternatively: Reaction R04540 (Mthe_0980, Mthe_0981), as in step 8 of reaction sequence 1. Alternatively: Reaction R11928 (Mthe_1576, Mthe_1573, Mthe_1574), as in step 8 of reaction sequence 1. Alternatively: Reaction R11943 (Mthe_1576, Mthe_1573, Mthe_1574), as in step 8 of reaction sequence 1. Alternatively: Reaction R11944 (Mthe_1576, Mthe_1573, Mthe_1574, Mthe_1339), as in step 8 of reaction sequence 1.

Reaction sequence 3
1. 2-Oxoglutarate + Acetyl-CoA => (R)-2-Hydroxybutane-1,2,4-tricarboxylate. Acetyl-CoA + H2O + 2-Oxoglutarate <=> (R)-2-Hydroxybutane-1,2,4-tricarboxylate + CoA (R00271, EC 2.3.3.14). Catalysed by methanogen homocitrate synthase: Mthe_1533.
2. (R)-2-Hydroxybutane-1,2,4-tricarboxylate => (Z)-But-1-ene-1,2,4-tricarboxylate. (R)-2-Hydroxybutane-1,2,4-tricarboxylate <=> (Z)-But-1-ene-1,2,4-tricarboxylate + H2O (R03444, EC 4.2.1.114). Catalysed by methanogen homoaconitase large subunit: Mthe_0788; methanogen homoaconitase small subunit: Mthe_0853.
3. (Z)-But-1-ene-1,2,4-tricarboxylate => Homoisocitrate. Homoisocitrate <=> (Z)-But-1-ene-1,2,4-tricarboxylate + H2O (R04371, EC 4.2.1.114). Catalysed by methanogen homoaconitase large subunit: Mthe_0788; methanogen homoaconitase small subunit: Mthe_0853.
Alternative to steps 2-3: (R)-2-Hydroxybutane-1,2,4-tricarboxylate <=> Homoisocitrate (R09720, EC 4.2.1.114). Catalysed by methanogen homoaconitase large subunit: Mthe_0788; methanogen homoaconitase small subunit: Mthe_0853.
4. Homoisocitrate => 2-Oxoadipate. Homoisocitrate + NAD+ <=> 2-Oxoadipate + CO2 + NADH + H+ (R01934, EC 1.1.1.87). Catalysed by methanogen homoisocitrate dehydrogenase: Mthe_0855.
5. 2-Oxoadipate + Acetyl-CoA => (R)-(Homo)2-citrate. 2-Oxoadipate + Acetyl-CoA + H2O <=> (R)-(Homo)2-citrate + CoA (R08331, EC 2.3.3.-). Catalysed by methanogen homocitrate synthase: Mthe_1533.
6. (R)-(Homo)2-citrate => cis-(Homo)2-aconitate. (R)-(Homo)2-citrate <=> cis-(Homo)2-aconitate + H2O (R10392, EC 4.2.1.114). Catalysed by methanogen homoaconitase large subunit: Mthe_0788; methanogen homoaconitase small subunit: Mthe_0853.
7. cis-(Homo)2-aconitate => (-)-threo-Iso(homo)2-citrate. cis-(Homo)2-aconitate + H2O <=> (-)-threo-Iso(homo)2-citrate (R10393, EC 4.2.1.114). Catalysed by methanogen homoaconitase large subunit: Mthe_0788; methanogen homoaconitase small subunit: Mthe_0853.
Alternative to steps 6-7: (R)-(Homo)2-citrate <=> (-)-threo-Iso(homo)2-citrate (R10391, EC 4.2.1.114). Catalysed by methanogen homoaconitase large subunit: Mthe_0788; methanogen homoaconitase small subunit: Mthe_0853.
8. (-)-threo-Iso(homo)2-citrate => 2-Oxopimelate. (-)-threo-Iso(homo)2-citrate + NAD+ <=> 2-Oxopimelate + CO2 + NADH + H+ (R08214, EC 1.1.1.-). Catalysed by methanogen homoisocitrate dehydrogenase: Mthe_0855.
9. 2-Oxopimelate + Acetyl-CoA => (R)-(Homo)3-citrate. 2-Oxopimelate + Acetyl-CoA + H2O <=> (R)-(Homo)3-citrate + CoA (R08332, EC 2.3.3.-). Catalysed by methanogen homocitrate synthase: Mthe_1533.
10. (R)-(Homo)3-citrate => cis-(Homo)3-aconitate. (R)-(Homo)3-citrate <=> cis-(Homo)3-aconitate + H2O (R10395, EC 4.2.1.114). Catalysed by methanogen homoaconitase large subunit: Mthe_0788; methanogen homoaconitase small subunit: Mthe_0853.
11. cis-(Homo)3-aconitate => (-)-threo-Iso(homo)3-citrate. cis-(Homo)3-aconitate + H2O <=> (-)-threo-Iso(homo)3-citrate (R10396, EC 4.2.1.114). Catalysed by methanogen homoaconitase large subunit: Mthe_0788; methanogen homoaconitase small subunit: Mthe_0853.
Alternative to steps 10-11: (R)-(Homo)3-citrate <=> (-)-threo-Iso(homo)3-citrate (R10394, EC 4.2.1.114). Catalysed by methanogen homoaconitase large subunit: Mthe_0788; methanogen homoaconitase small subunit: Mthe_0853.
12. (-)-threo-Iso(homo)3-citrate => 2-Oxosuberate. (-)-threo-Iso(homo)3-citrate + NAD+ <=> 2-Oxosuberate + CO2 + NADH + H+ (R08215, EC 1.1.1.-). Catalysed by methanogen homoisocitrate dehydrogenase: Mthe_0855.

Reaction sequence 4
1. 5-Amino-6-(1-D-ribitylamino)uracil => 5-Amino-5-(4-hydroxybenzyl)-6-(D-ribitylimino)-5,6-dihydrouracil. 5-Amino-6-(1-D-ribitylamino)uracil + L-Tyrosine + S-Adenosyl-L-methionine <=> 5-Amino-5-(4-hydroxybenzyl)-6-(D-ribitylimino)-5,6-dihydrouracil + Iminoglycine + L-Methionine + 5'-Deoxyadenosine (R12161, EC 2.5.1.147). Catalysed by 5-amino-6-(D-ribitylamino)uracil---L-tyrosine 4-hydroxyphenyl transferase: Mthe_0284.
2. 5-Amino-5-(4-hydroxybenzyl)-6-(D-ribitylimino)-5,6-dihydrouracil => 7,8-Didemethyl-8-hydroxy-5-deazariboflavin. 5-Amino-5-(4-hydroxybenzyl)-6-(D-ribitylimino)-5,6-dihydrouracil + S-Adenosyl-L-methionine <=> 7,8-Didemethyl-8-hydroxy-5-deazariboflavin + Ammonia + L-Methionine + 5'-Deoxyadenosine (R12162, EC 4.3.1.32). Catalysed by 7,8-didemethyl-8-hydroxy-5-deazariboflavin synthase: Mthe_0221.
3. New starting compound: (2S)-2-Phospholactate => (2S)-Lactyl-2-diphospho-5'-guanosine. (2S)-2-Phospholactate + GTP <=> (2S)-Lactyl-2-diphospho-5'-guanosine + Diphosphate (R09397, EC 2.7.7.68). Catalysed by 2-phospho-L-lactate/phosphoenolpyruvate guanylyltransferase: Mthe_0159.
4. (2S)-Lactyl-2-diphospho-5'-guanosine + 7,8-Didemethyl-8-hydroxy-5-deazariboflavin => Coenzyme F420-0. 7,8-Didemethyl-8-hydroxy-5-deazariboflavin + (2S)-Lactyl-2-diphospho-5'-guanosine <=> Coenzyme F420-0 + GMP (R09398, EC 2.7.8.28). Catalysed by LPPG:FO 2-phospho-L-lactate transferase: Mthe_1438.
5. Coenzyme F420-0 => Coenzyme F420-1. Coenzyme F420-0 + GTP + L-Glutamate <=> Coenzyme F420-1 + GDP + Orthophosphate (R09399, EC 6.3.2.31). Catalysed by coenzyme F420-0:L-glutamate ligase / coenzyme F420-1:gamma-L-glutamate ligase: Mthe_0158.
6. Coenzyme F420-1 => Coenzyme F420. Coenzyme F420-1 + GTP + L-Glutamate <=> Coenzyme F420 + GDP + Orthophosphate (R09400, EC 6.3.2.34). Catalysed by coenzyme F420-0:L-glutamate ligase / coenzyme F420-1:gamma-L-glutamate ligase: Mthe_0158.

Reaction sequence 5
1. CO2 <=> CO. CO + H2O + 2 Oxidized ferredoxin <=> CO2 + 2 Reduced ferredoxin + 2 H+ (R07157, EC 1.2.7.4). Catalysed by anaerobic carbon-monoxide dehydrogenase, CODH/ACS complex subunit alpha: Mthe_0292; anaerobic carbon-monoxide dehydrogenase, CODH/ACS complex subunit epsilon: Mthe_0291; anaerobic carbon-monoxide dehydrogenase iron sulfur subunit: Mthe_1340; anaerobic carbon-monoxide dehydrogenase catalytic subunit: Mthe_1216, Mthe_1341.
2. CO => Acetyl-CoA. Reaction R09096 (Mthe_0290, Mthe_0288, Mthe_0287), as in step 3 of reaction sequence 2. Alternatively: Acetyl-CoA + Tetrahydrosarcinapterin <=> CoA + 5-Methyl-H4SPT + CO (R10219). Catalysed by acetyl-CoA decarbonylase/synthase, CODH/ACS complex subunit beta: Mthe_0290; acetyl-CoA decarbonylase/synthase, CODH/ACS complex subunit delta: Mthe_0288; acetyl-CoA decarbonylase/synthase, CODH/ACS complex subunit gamma: Mthe_0287.

Reaction sequence 6 (genes listed for only part of it)
1. D-Glyceraldehyde 3-phosphate => (5-Formylfuran-3-yl)methyl phosphate. (5-Formylfuran-3-yl)methyl phosphate + Orthophosphate + 2 H2O <=> 2 D-Glyceraldehyde 3-phosphate (R10935, EC 4.2.3.153). Catalysed by (5-formylfuran-3-yl)methyl phosphate synthase: Mthe_0348.
2. (5-Formylfuran-3-yl)methyl phosphate => [5-(Aminomethyl)furan-3-yl]methyl phosphate. Reaction R11038. No gene is listed for this step.
3. [5-(Aminomethyl)furan-3-yl]methyl phosphate => [5-(Aminomethyl)furan-3-yl]methyl diphosphate. [5-(Aminomethyl)furan-3-yl]methyl phosphate + ATP <=> [5-(Aminomethyl)furan-3-yl]methyl diphosphate + ADP (R11039, EC 2.7.4.31). Catalysed by 5-(aminomethyl)-3-furanmethanol phosphate kinase: Mthe_0839.
4. New starting compound: L-Tyrosine => Tyramine. L-Tyrosine <=> Tyramine + CO2 (R00736, EC 4.1.1.25). Catalysed by tyrosine decarboxylase / aspartate 1-decarboxylase: Mthe_1636.
5. Tyramine => gamma-Glutamyltyramine. ATP + Tyramine + L-Glutamate <=> ADP + Orthophosphate + gamma-Glutamyltyramine (R10902, EC 6.3.4.24). Catalysed by tyramine---L-glutamate ligase: Mthe_1641.
6. [5-(Aminomethyl)furan-3-yl]methyl diphosphate + gamma-Glutamyltyramine => (4-{4-[2-(gamma-L-Glutamylamino)ethyl]phenoxymethyl}furan-2-yl)methanamine. [5-(Aminomethyl)furan-3-yl]methyl diphosphate + gamma-Glutamyltyramine <=> (4-{4-[2-(gamma-L-Glutamylamino)ethyl]phenoxymethyl}furan-2-yl)methanamine + Diphosphate (R11040, EC 2.5.1.131). Catalysed by (4-(4-[2-(gamma-L-glutamylamino)ethyl]phenoxymethyl)furan-2-yl)methanamine synthase: Mthe_0173.

Reaction sequence 7 (genes listed for only part of it)
1. 3-Phospho-D-glycerate => 3-Phosphonooxypyruvate. 3-Phospho-D-glycerate + NAD+ <=> 3-Phosphonooxypyruvate + NADH + H+ (R01513, EC 1.1.1.95). Catalysed by D-3-phosphoglycerate dehydrogenase / 2-oxoglutarate reductase: Mthe_1224.
2. 3-Phosphonooxypyruvate => O-Phospho-L-serine. Reaction R04173. No gene is listed for this step.
3. O-Phospho-L-serine => L-Serine. O-Phospho-L-serine + H2O <=> L-Serine + Orthophosphate (R00582, EC 3.1.3.3). Catalysed by phosphoserine phosphatase: Mthe_1682.

Further reactions
Glycine => L-Serine. 5,10-Methylenetetrahydrofolate + Glycine + H2O <=> Tetrahydrofolate + L-Serine (R00945, EC 2.1.2.1). Catalysed by glycine hydroxymethyltransferase: Mthe_1241.
2-Phospho-D-glycerate <=> Phosphoenolpyruvate. 2-Phospho-D-glycerate <=> Phosphoenolpyruvate + H2O (R00658, EC 4.2.1.11). Catalysed by enolase 1/2/3: Mthe_0833.
3-Sulfopyruvate => Sulfoacetaldehyde. 3-Sulfopyruvate <=> Sulfoacetaldehyde + CO2 (R05774, EC 4.1.1.79). Catalysed by sulfopyruvate decarboxylase subunit alpha: Mthe_1623; sulfopyruvate decarboxylase subunit beta: Mthe_1624.
Sulfoacetaldehyde => Coenzyme M. [Protein]-S-sulfanyl-L-cysteine + Sulfoacetaldehyde + 4 Reduced ferredoxin + 4 H+ <=> [Protein]-L-cysteine + Coenzyme M + 4 Oxidized ferredoxin (R09153, EC 2.8.1.17). Catalysed by sulfoacetaldehyde sulfurtransferase: Mthe_1625.
Glycerone phosphate <=> D-Fructose 1,6-bisphosphate. D-Fructose 1,6-bisphosphate <=> Glycerone phosphate + D-Glyceraldehyde 3-phosphate (R01068, EC 4.1.2.13). Catalysed by fructose 1,6-bisphosphate aldolase/phosphatase: Mthe_1333; fructose-bisphosphate aldolase, class I: Mthe_1312; fructose-bisphosphate aldolase / 6-deoxy-5-ketofructose 1-phosphate synthase: Mthe_0380; fructose-bisphosphate aldolase / 2-amino-3,7-dideoxy-D-threo-hept-6-ulosonate synthase: Mthe_0532, Mthe_0617.
D-Fructose 1,6-bisphosphate => D-Fructose 6-phosphate. D-Fructose 1,6-bisphosphate + H2O <=> D-Fructose 6-phosphate + Orthophosphate (R00762, EC 3.1.3.11). Catalysed by fructose 1,6-bisphosphate aldolase/phosphatase: Mthe_1333.
D-Ribulose 5-phosphate + Formaldehyde <=> D-arabino-Hex-3-ulose 6-phosphate (R05338, EC 4.1.2.43). Catalysed by bifunctional enzyme Fae/Hps: Mthe_0988; 3-hexulose-6-phosphate synthase / 6-phospho-3-hexuloisomerase: Mthe_0455.
D-arabino-Hex-3-ulose 6-phosphate <=> D-Fructose 6-phosphate (R05339, EC 5.3.1.27). Catalysed by 3-hexulose-6-phosphate synthase / 6-phospho-3-hexuloisomerase: Mthe_0455.
L-Serine => 5,10-Methylenetetrahydromethanopterin. L-Serine + 5,6,7,8-Tetrahydromethanopterin <=> 5,10-Methylenetetrahydromethanopterin + Glycine + H2O (R09099, EC 2.1.2.1). Catalysed by glycine hydroxymethyltransferase: Mthe_1241.
2-Phospho-D-glycerate <=> 3-Phospho-D-glycerate (R01518, EC 5.4.2.11, 5.4.2.12). Catalysed by 2,3-bisphosphoglycerate-dependent phosphoglycerate mutase: Mthe_0757; 2,3-bisphosphoglycerate-independent phosphoglycerate mutase: Mthe_0167, Mthe_0987; 2,3-bisphosphoglycerate-independent phosphoglycerate mutase: Mthe_0545.
Phosphoenolpyruvate => Enolpyruvoyl-2-diphospho-5'-guanosine. Phosphoenolpyruvate + GTP <=> Enolpyruvoyl-2-diphospho-5'-guanosine + Diphosphate (R12646, EC 2.7.7.105). Catalysed by 2-phospho-L-lactate/phosphoenolpyruvate guanylyltransferase: Mthe_0159.
Enolpyruvoyl-2-diphospho-5'-guanosine + 7,8-Didemethyl-8-hydroxy-5-deazariboflavin => Dehydro coenzyme F420-0. Enolpyruvoyl-2-diphospho-5'-guanosine + 7,8-Didemethyl-8-hydroxy-5-deazariboflavin <=> GMP + Dehydro coenzyme F420-0 (R12648, EC 2.7.8.28). Catalysed by LPPG:FO 2-phospho-L-lactate transferase: Mthe_1438.
CO2 => Formate. Formate + NADP+ <=> CO2 + NADPH + H+ (R00134, EC 1.17.1.10). Catalysed by formate dehydrogenase (NADP+) alpha subunit: Mthe_0915.
Formate => CO2. Formate + Coenzyme F420 <=> CO2 + Reduced coenzyme F420 (R10797, EC 1.17.98.3). Catalysed by formate dehydrogenase (coenzyme F420) alpha subunit: Mthe_1339.
Formylmethanofuran => Formate. Formylmethanofuran + H2O <=> Formate + Methanofuran (R08060, EC 1.2.7.12). Catalysed by formylmethanofuran dehydrogenase subunit A: Mthe_1097; formylmethanofuran dehydrogenase subunit B: Mthe_0977, Mthe_1096; formylmethanofuran dehydrogenase subunit C: Mthe_1098; formylmethanofuran dehydrogenase subunit D: Mthe_0976, Mthe_1095; 4Fe-4S ferredoxin: Mthe_1575; 4Fe-4S ferredoxin: Mthe_0978; formylmethanofuran dehydrogenase subunit E: Mthe_1665.
Links Coenzyme M + 5-Methyl-H4SPT and 2-(Methylthio)ethanesulfonate + Tetrahydrosarcinapterin. 5-Methyl-H4SPT + Coenzyme M + 2 Sodium cation(side 1) <=> Tetrahydrosarcinapterin + 2-(Methylthio)ethanesulfonate + 2 Sodium cation(side 2) (R12291, EC 7.2.1.4). Catalysed by tetrahydromethanopterin S-methyltransferase subunit A: Mthe_1381; tetrahydromethanopterin S-methyltransferase subunit B: Mthe_1382; tetrahydromethanopterin S-methyltransferase subunit C: Mthe_1383; tetrahydromethanopterin S-methyltransferase subunit D: Mthe_1384; tetrahydromethanopterin S-methyltransferase subunit E: Mthe_1385; tetrahydromethanopterin S-methyltransferase subunit F: Mthe_1380; tetrahydromethanopterin S-methyltransferase subunit G: Mthe_1379; tetrahydromethanopterin S-methyltransferase subunit H: Mthe_1378, Mthe_1654.
Acetyl-CoA => Pyruvate. 2 Reduced ferredoxin + Acetyl-CoA + CO2 + 2 H+ <=> 2 Oxidized ferredoxin + Pyruvate + CoA (R01196, EC 1.2.7.1). Catalysed by pyruvate ferredoxin oxidoreductase alpha subunit: Mthe_1646; pyruvate ferredoxin oxidoreductase beta subunit: Mthe_1645; pyruvate ferredoxin oxidoreductase delta subunit: Mthe_1647; pyruvate ferredoxin oxidoreductase gamma subunit: Mthe_1648.
Pyruvate => Phosphoenolpyruvate. ATP + Pyruvate + H2O <=> AMP + Phosphoenolpyruvate + Orthophosphate (R00199, EC 2.7.9.2). Catalysed by pyruvate, water dikinase: Mthe_1637.
Coenzyme F420 => Reduced coenzyme F420. Coenzyme F420 + Hydrogen <=> Reduced coenzyme F420 (R03025, EC 1.12.98.1). Catalysed by coenzyme F420 hydrogenase subunit beta: Mthe_0174, Mthe_0959.
5,6,7,8-Tetrahydromethanopterin + Formaldehyde => 5,10-Methylenetetrahydromethanopterin. 5,6,7,8-Tetrahydromethanopterin + Formaldehyde <=> 5,10-Methylenetetrahydromethanopterin + H2O (R08058, EC 4.2.1.147). Catalysed by bifunctional enzyme Fae/Hps: Mthe_0988.
D-Fructose 6-phosphate => D-Fructose 1,6-bisphosphate. ADP + D-Fructose 6-phosphate <=> AMP + D-Fructose 1,6-bisphosphate (R05805, EC 2.7.1.146). Catalysed by ADP-dependent phosphofructokinase/glucokinase: Mthe_1214.

Other genes on the map
Mthe_0500: ABC transporter related protein [K00400]
Mthe_0887: ABC transporter related protein [K00400]
Mthe_0546: Methyl-coenzyme M reductase operon protein C [K03421]
Mthe_0571: Methyl-coenzyme M reductase, protein D [K03422]

Compounds on the reference map, across all species
CO2; Pyruvate; Acetyl-CoA; Acetate; Oxaloacetate; Glycine; Glyoxylate; Formate; L-Serine; Formaldehyde; Phosphoenolpyruvate; L-Tyrosine; D-Fructose 6-phosphate; Tetrahydrofolate; Glycerone phosphate; D-Glyceraldehyde 3-phosphate; Methanol; 5,10-Methylenetetrahydrofolate; (S)-Malate; Hydroxypyruvate; Glycerone; 3-Phospho-D-glycerate; D-Ribulose 5-phosphate; Methylamine; Acetyl phosphate; D-Xylulose 5-phosphate; CO; D-Glycerate; 2-Oxoadipate; D-Fructose 1,6-bisphosphate; Tyramine; Dimethylamine; Trimethylamine; Sulfoacetaldehyde; 2-Phospho-D-glycerate; Methanofuran; Coenzyme F420; Formylmethanofuran; O-Phospho-L-serine; S-Formylglutathione; N-Methyl-L-glutamate; Reduced coenzyme F420; Trimethylamine N-oxide; 5,6,7,8-Tetrahydromethanopterin; 5-Formyl-5,6,7,8-tetrahydromethanopterin; Methane; 3-Phosphonooxypyruvate; Coenzyme M; 2-(Methylthio)ethanesulfonate; 5,10-Methenyltetrahydromethanopterin; L-Malyl-CoA; 5,10-Methylenetetrahydromethanopterin; 5-Methyl-5,6,7,8-tetrahydromethanopterin; Coenzyme B; 5-Amino-6-(1-D-ribitylamino)uracil; Coenzyme M 7-mercaptoheptanoylthreonine-phosphate heterodisulfide; 3-Sulfopyruvate; D-arabino-Hex-3-ulose 6-phosphate; (2R)-O-Phospho-3-sulfolactate; (2R)-3-Sulfolactate; S-(Hydroxymethyl)glutathione; (R)-(Homo)2-citrate; 2-Oxopimelate; 2-Oxosuberate; 7-Oxoheptanoic acid; 7-Mercaptoheptanoic acid; 7-Mercaptoheptanoylthreonine; (-)-threo-Iso(homo)2-citrate; (R)-(Homo)3-citrate; (-)-threo-Iso(homo)3-citrate; 5-Methyl-H4SPT; Tetrahydrosarcinapterin; Coenzyme F420-3; Coenzyme F420-1; Coenzyme F420-0; 7,8-Didemethyl-8-hydroxy-5-deazariboflavin; (2S)-Lactyl-2-diphospho-5'-guanosine; (2S)-2-Phospholactate; cis-(Homo)2-aconitate; cis-(Homo)3-aconitate; gamma-Glutamyltyramine; (5-Formylfuran-3-yl)methyl phosphate; [5-(Aminomethyl)furan-3-yl]methyl phosphate; [5-(Aminomethyl)furan-3-yl]methyl diphosphate; (4-{4-[2-(gamma-L-Glutamylamino)ethyl]phenoxymethyl}furan-2-yl)methanamine; 5-Amino-5-(4-hydroxybenzyl)-6-(D-ribitylimino)-5,6-dihydrouracil; Dehydro coenzyme F420-0; Enolpyruvoyl-2-diphospho-5'-guanosine

The pathway described above: Methane metabolism - Methanothrix thermoacetophila
KEGG pathway mtp00680
Class: Metabolism > Energy metabolism

Methane is metabolized principally by methanotrophs and methanogens in the global carbon cycle. Methanotrophs consume methane as the only source of carbon, while methanogens produce methane as a metabolic byproduct. Methylotrophs, which are microorganisms that can obtain energy for growth by oxidizing one-carbon compounds, such as methanol and methane, are situated between methanotrophs and methanogens. Methanogens can obtain energy for growth by converting a limited number of substrates to methane under anaerobic conditions. Three types of methanogenic pathways are known: CO2 to methane, methanol to methane, and acetate to methane. Methanogens use 2-mercaptoethanesulfonate (CoM; coenzyme M) as the terminal methyl carrier in methanogenesis and have four enzymes for CoM biosynthesis. Coenzyme B-Coenzyme M heterodisulfide reductase (Hdr), requiring for the final reaction steps of methanogenic pathway, is divided into two types: cytoplasmic HdrABC in most methanogens and membrane-bound HdrED in Methanosarcina species. In methanotrophs and methyltrophs methane is oxidized to form formaldehyde, which is at the diverging point for further oxidation to CO2 for energy source and assimilation for biosynthesis. There are three pathways that convert formaldehyde to C2 or C3 compounds: serine pathway, ribulose monophosphate pathway, and xylulose monophosphate pathway. The first two pathways are found in prokaryotes and the third is found in yeast. As a special case of methylotrophs, various amines can be used as carbon sources in trimethylamine metabolism.

Modules complete in this genome
Methanogenesis, acetate => methane (M00357)
F420 biosynthesis, archaea (M00378)
Acetyl-CoA pathway, CO2 => acetyl-CoA (M00422)
2-Oxocarboxylic acid chain extension, 2-oxoglutarate => 2-oxoadipate => 2-oxopimelate => 2-oxosuberate (M00608)
Methanogenesis, CO2 => methane (M00567)

Related pathways
Glycolysis / Gluconeogenesis; Pentose phosphate pathway; Glycine, serine and threonine metabolism; Lysine biosynthesis; Glyoxylate and dicarboxylate metabolism; Other carbon fixation pathways; Riboflavin metabolism; Folate biosynthesis; Nitrogen metabolism; Sulfur metabolism
